Organism: Aegilops tauschii
Source: MapMan bin assignment (PLAZA 5.0)

Genes assigned to this bin (5):
AET0Gv20090600, AET3Gv20941700, AET4Gv20298100, AET4Gv20313600, AET7Gv20590700

MapMan bin: Cellular respiration > oxidative phosphorylation > cytochrome c reductase complex > component cytochrome b
Identifier: 2.4.3.1
Parent bin: Cellular respiration > oxidative phosphorylation > cytochrome c reductase complex
